Glycolysis in Argosarchus horridus

Class: Carbohydrate degradation. Proteins placed by automatic annotation (unreviewed entries).

Sub-pathway: D-glyceraldehyde 3-phosphate and glycerone phosphate from D-glucose
Step 2 of 4: glucose-6-phosphate isomerase (EC 5.3.1.9). Genes: Pgi (A0A024AHD5)
  alpha-D-glucose 6-phosphate = beta-D-fructose 6-phosphate [RHEA:11816]

Sub-pathway: D-glyceraldehyde 3-phosphate from glycerone phosphate
Step 1 of 1: triose-phosphate isomerase (EC 5.3.1.1). Genes: Tpi (A0A024AII1)
  D-glyceraldehyde 3-phosphate = dihydroxyacetone phosphate [RHEA:18585]

Sub-pathway: pyruvate from D-glyceraldehyde 3-phosphate
Step 2 of 5: phosphoglycerate kinase (EC 2.7.2.3). Genes: Pgk (A0A024AH37)
  (2R)-3-phosphoglycerate + ATP = (2R)-3-phospho-glyceroyl phosphate + ADP [RHEA:14801]
Step 5 of 5: pyruvate kinase (EC 2.7.1.40). Genes: Pyk (A0A024AID5)
  pyruvate + ATP = phosphoenolpyruvate + ADP + H(+) [RHEA:18157]

Not placed at a step:
Other members. Genes: Eno (A0A024AI23)
